Protein export - Dipodomys spectabilis (banner-tailed kangaroo rat)
KEGG pathway dsp03060
Organism: Dipodomys spectabilis (banner-tailed kangaroo rat) (Eukaryotes > Animals > Mammals > Rodents)
Projected from a reference pathway through KEGG orthologs, so not all of it need apply to this organism.
Class: Genetic Information Processing > Folding, sorting and degradation

## Genes
  Get3 (122100258): ATPase GET3 [K01551; EC 7.3.2.7, 7.3.-.-]
  Srp14 (122114394): signal recognition particle subunit SRP14 [K03104]
  122122340: signal recognition particle subunit SRP14 [K03104]
  Srp19 (122118139): signal recognition particle subunit SRP19 [K03105]
  122106533: signal recognition particle 54 kDa protein isoform X1 [K03106; EC 3.6.5.4]
  Srp68 (122128402): signal recognition particle subunit SRP68 [K03107]
  Srp72 (122106651): signal recognition particle subunit SRP72 [K03108]
  Srp9 (122102747): signal recognition particle subunit SRP9 [K03109]
  122106702: signal recognition particle subunit SRP9 [K03109]
  Oxa1l (122113487): YidC/Oxa1 family membrane protein insertase [K03217]
  122120872: protein transport protein Sec61 subunit gamma-like [K07342]
  Sec61b (122123721): protein transport protein SEC61 subunit beta [K09481]
  Hspa5 (122107037): endoplasmic reticulum chaperone BiP [K09490; EC 5.6.1.10]
  Sec63 (122112966): translocation protein SEC63 [K09540]
  Immp1l (122117684): mitochondrial inner membrane protease subunit 1 [K09647; EC 3.4.21.-]
  Immp2l (122111895): mitochondrial inner membrane protease subunit 2 [K09648; EC 3.4.21.-]
  Sec61a1 (122102512): protein transport protein SEC61 subunit alpha [K10956]
  Sec61a2 (122113297): protein transport protein SEC61 subunit alpha [K10956]
  Srprb (122095612): signal recognition particle receptor subunit beta [K12272]
  Sec62 (122107239): translocation protein SEC62 [K12275]
  Spcs1 (122107867): signal peptidase complex subunit 1 [K12946; EC 3.4.-.-]
  Spcs2 (122114717): signal peptidase complex subunit 2 [K12947; EC 3.4.-.-]
  Spcs3 (122126262): signal peptidase complex subunit 3 [K12948; EC 3.4.-.-]
  Sec11a (122100002): signal peptidase complex catalytic subunit SEC11A isoform X1 [K13280; EC 3.4.21.89]
  Sec11c (122104392): signal peptidase complex catalytic subunit SEC11C isoform X1 [K13280; EC 3.4.21.89]
  Srpra (122104145): signal recognition particle receptor subunit alpha [K13431]
  Sgta (122099298): small glutamine-rich tetratricopeptide repeat-containing protein alpha [K16365]
  Get1 (122114236): guided entry of tail-anchored proteins factor 1 [K22384]
  Get4 (122113796): Golgi to ER traffic protein 4 homolog [K23387]
  Ubl4a (122097018): ubiquitin-like protein 4A [K23388]
  Ubl4b (122104374): ubiquitin-like protein 4B [K23388]
  Bag6 (122111061): large proline-rich protein BAG6 isoform X1 [K23390]
  Tmem208 (122126205): transmembrane protein 208 isoform X1 [K27164]
